Regulon: GSVIVG01026969001 targets
Species: Vitis vinifera
Database: PlantRegMap
Method: promoter scan with the factor's binding motif, no further support

Genes with the motif in their promoter (287):
GSVIVG01000229001, GSVIVG01000313001, GSVIVG01000319001, GSVIVG01000395001, GSVIVG01000401001, GSVIVG01000403001, GSVIVG01000477001, GSVIVG01000792001, GSVIVG01000924001, GSVIVG01000981001, GSVIVG01001019001, GSVIVG01001231001, GSVIVG01001931001, GSVIVG01001944001, GSVIVG01002342001, GSVIVG01002801001, GSVIVG01002939001, GSVIVG01003256001, GSVIVG01003489001, GSVIVG01003495001, GSVIVG01003663001, GSVIVG01003713001, GSVIVG01003719001, GSVIVG01004128001, GSVIVG01004809001,
GSVIVG01004854001, GSVIVG01004969001, GSVIVG01005219001, GSVIVG01005286001, GSVIVG01005673001, GSVIVG01005754001, GSVIVG01005917001, GSVIVG01007208001, GSVIVG01007263001, GSVIVG01007268001, GSVIVG01007422001, GSVIVG01007564001, GSVIVG01007624001, GSVIVG01007708001, GSVIVG01007814001, GSVIVG01008001001, GSVIVG01008006001, GSVIVG01008209001, GSVIVG01008218001, GSVIVG01008446001, GSVIVG01008570001, GSVIVG01008585001, GSVIVG01008586001, GSVIVG01008608001, GSVIVG01008630001,
GSVIVG01008673001, GSVIVG01008766001, GSVIVG01009035001, GSVIVG01009038001, GSVIVG01009107001, GSVIVG01009202001, GSVIVG01009318001, GSVIVG01009584001, GSVIVG01009696001, GSVIVG01009927001, GSVIVG01010007001, GSVIVG01010102001, GSVIVG01010169001, GSVIVG01010182001, GSVIVG01010604001, GSVIVG01010635001, GSVIVG01010703001, GSVIVG01010734001, GSVIVG01010827001, GSVIVG01011090001, GSVIVG01011343001, GSVIVG01011403001, GSVIVG01011607001, GSVIVG01011621001, GSVIVG01011637001,
GSVIVG01011747001, GSVIVG01011757001, GSVIVG01011856001, GSVIVG01011951001, GSVIVG01012220001, GSVIVG01012273001, GSVIVG01012335001, GSVIVG01012356001, GSVIVG01012511001, GSVIVG01012550001, GSVIVG01012558001, GSVIVG01012664001, GSVIVG01012682001, GSVIVG01012855001, GSVIVG01012856001, GSVIVG01012880001, GSVIVG01013045001, GSVIVG01013118001, GSVIVG01013360001, GSVIVG01013375001, GSVIVG01013475001, GSVIVG01013476001, GSVIVG01013991001, GSVIVG01014065001, GSVIVG01014277001,
GSVIVG01014476001, GSVIVG01014492001, GSVIVG01014540001, GSVIVG01014732001, GSVIVG01015077001, GSVIVG01015141001, GSVIVG01015152001, GSVIVG01015162001, GSVIVG01015184001, GSVIVG01015279001, GSVIVG01015357001, GSVIVG01015511001, GSVIVG01015589001, GSVIVG01015654001, GSVIVG01015774001, GSVIVG01015972001, GSVIVG01016048001, GSVIVG01016560001, GSVIVG01016648001, GSVIVG01016999001, GSVIVG01017020001, GSVIVG01017026001, GSVIVG01017041001, GSVIVG01017218001, GSVIVG01017273001,
GSVIVG01017330001, GSVIVG01017497001, GSVIVG01017581001, GSVIVG01017843001, GSVIVG01017859001, GSVIVG01017879001, GSVIVG01018190001, GSVIVG01018264001, GSVIVG01018481001, GSVIVG01018513001, GSVIVG01019045001, GSVIVG01019448001, GSVIVG01019513001, GSVIVG01020055001, GSVIVG01020328001, GSVIVG01020430001, GSVIVG01020559001, GSVIVG01020571001, GSVIVG01020783001, GSVIVG01020824001, GSVIVG01020839001, GSVIVG01021074001, GSVIVG01021098001, GSVIVG01021135001, GSVIVG01021192001,
GSVIVG01021353001, GSVIVG01021435001, GSVIVG01021726001, GSVIVG01021829001, GSVIVG01021857001, GSVIVG01022144001, GSVIVG01022175001, GSVIVG01022304001, GSVIVG01022313001, GSVIVG01022852001, GSVIVG01022890001, GSVIVG01022912001, GSVIVG01023081001, GSVIVG01023089001, GSVIVG01023574001, GSVIVG01023620001, GSVIVG01023658001, GSVIVG01023900001, GSVIVG01024012001, GSVIVG01024025001, GSVIVG01024068001, GSVIVG01024077001, GSVIVG01024189001, GSVIVG01024212001, GSVIVG01024214001,
GSVIVG01024257001, GSVIVG01024339001, GSVIVG01024467001, GSVIVG01024509001, GSVIVG01024976001, GSVIVG01025029001, GSVIVG01025065001, GSVIVG01025204001, GSVIVG01025496001, GSVIVG01025559001, GSVIVG01025899001, GSVIVG01026059001, GSVIVG01026228001, GSVIVG01026457001, GSVIVG01026484001, GSVIVG01026508001, GSVIVG01026584001, GSVIVG01027309001, GSVIVG01027558001, GSVIVG01027569001, GSVIVG01027751001, GSVIVG01027855001, GSVIVG01028192001, GSVIVG01028259001, GSVIVG01028585001,
GSVIVG01028651001, GSVIVG01028682001, GSVIVG01028746001, GSVIVG01028899001, GSVIVG01029002001, GSVIVG01029129001, GSVIVG01029241001, GSVIVG01029294001, GSVIVG01029590001, GSVIVG01030040001, GSVIVG01030086001, GSVIVG01030261001, GSVIVG01030359001, GSVIVG01030378001, GSVIVG01030403001, GSVIVG01030436001, GSVIVG01030481001, GSVIVG01030532001, GSVIVG01030606001, GSVIVG01030614001, GSVIVG01030615001, GSVIVG01030616001, GSVIVG01030850001, GSVIVG01030930001, GSVIVG01031016001,
GSVIVG01031124001, GSVIVG01031187001, GSVIVG01031202001, GSVIVG01031233001, GSVIVG01031398001, GSVIVG01031594001, GSVIVG01031605001, GSVIVG01031662001, GSVIVG01031814001, GSVIVG01032145001, GSVIVG01032216001, GSVIVG01032233001, GSVIVG01032714001, GSVIVG01032811001, GSVIVG01032938001, GSVIVG01032976001, GSVIVG01032979001, GSVIVG01033181001, GSVIVG01033314001, GSVIVG01033375001, GSVIVG01033452001, GSVIVG01033492001, GSVIVG01033527001, GSVIVG01033646001, GSVIVG01033819001,
GSVIVG01033857001, GSVIVG01033946001, GSVIVG01033978001, GSVIVG01033988001, GSVIVG01033992001, GSVIVG01034176001, GSVIVG01034303001, GSVIVG01034326001, GSVIVG01034542001, GSVIVG01034573001, GSVIVG01034664001, GSVIVG01034995001, GSVIVG01035343001, GSVIVG01035396001, GSVIVG01035435001, GSVIVG01035467001, GSVIVG01035728001, GSVIVG01035864001, GSVIVG01035950001, GSVIVG01036005001, GSVIVG01036151001, GSVIVG01036402001, GSVIVG01036620001, GSVIVG01036822001, GSVIVG01036884001,
GSVIVG01037026001, GSVIVG01037305001, GSVIVG01037560001, GSVIVG01037590001, GSVIVG01037615001, GSVIVG01038102001, GSVIVG01038139001, GSVIVG01038229001, GSVIVG01038356001, GSVIVG01038481001, GSVIVG01038611001, GSVIVG01038760001
